L-arginine degradation via AST pathway in Massilia forsythiae

Class: Amino-acid degradation. Proteins placed by automatic annotation (unreviewed entries).

Sub-pathway: L-glutamate and succinate from L-arginine
Step 2 of 5: N-succinylarginine dihydrolase (EC 3.5.3.23). Genes: astB (HH212_09990, A0A7Z2ZSC5)
  N(2)-succinyl-L-arginine + 2 H2O + 2 H(+) = N(2)-succinyl-L-ornithine + 2 NH4(+) + CO2 [RHEA:19533]
Step 4 of 5: succinylglutamate-semialdehyde dehydrogenase (EC 1.2.1.71). Genes: astD (HH212_09985, A0A7Z2ZSJ9)
  N-succinyl-L-glutamate 5-semialdehyde + NAD(+) + H2O = N-succinyl-L-glutamate + NADH + 2 H(+) [RHEA:10812]
Step 5 of 5: succinylglutamate desuccinylase (EC 3.5.1.96). Genes: astE (HH212_10000, A0A7Z2ZSB2)
  N-succinyl-L-glutamate + H2O = L-glutamate + succinate [RHEA:15169]
